MapMan bin: Cell cycle > mitosis and meiosis > metaphase to anaphase transition > Anaphase-Promoting Complex/Cyclosome (APC/C)-dependent ubiquitination > APC/C E3 ubiquitin ligase complex > catalytic core subcomplex > APC2 component
Species: Chondrus crispus
Database: MapMan bin assignment (Mercator4 X4, Ensembl Plants 39)
Identifier: 13.3.4.1.1.3.1
Parent bin: Cell cycle > mitosis and meiosis > metaphase to anaphase transition > Anaphase-Promoting Complex/Cyclosome (APC/C)-dependent ubiquitination > APC/C E3 ubiquitin ligase complex > catalytic core subcomplex

Genes assigned to this bin (1):
- CHC_T00007378001 (hypothetical protein)
